Organism: Trinickia soli. Proteins placed by automatic annotation (unreviewed entries).

Member. Genes: C0Z19_18650 (A0A2N7VWB4)
  apo-[peptidyl-carrier protein] + CoA = holo-[peptidyl-carrier protein] + adenosine 3',5'-bisphosphate + H(+) [RHEA:46228]
  apo-[aryl-carrier protein] + CoA = holo-[aryl-carrier protein] + adenosine 3',5'-bisphosphate + H(+) [RHEA:48404]

Pathway: enterobactin biosynthesis (siderophore biosynthesis) in Trinickia soli.
